Organism: Musa acuminata
Source: MapMan bin assignment (PLAZA 5.0)

Genes assigned to this bin (1):
- Ma06_g19160

MapMan bin: Cell cycle organisation > mitosis and meiosis > meiotic recombination > meiotic crossover > RTR Holliday junction dissolution complex > helicase component RecQ4A
Identifier: 13.3.5.5.3.1
Parent bin: Cell cycle organisation > mitosis and meiosis > meiotic recombination > meiotic crossover > RTR Holliday junction dissolution complex
